Organism: Schrenkiella parvula
Source: MapMan bin assignment (PLAZA 5.0)

Genes assigned to this bin (1):
- Sp5g09180

MapMan bin: Coenzyme metabolism > NAD/NADP biosynthesis > NAD homeostasis > nicotinate N-methyltransferase
Identifier: 7.9.6.1
Parent bin: Coenzyme metabolism > NAD/NADP biosynthesis > NAD homeostasis
